# Protein biosynthesis > ribosome biogenesis > large ribosomal subunit (LSU) > LSU proteome > component RPL27

Organism: Helianthus annuus
Source: MapMan bin assignment (PLAZA 5.0)

Genes assigned to this bin (5):
HanXRQChr15g0491531, HanXRQChr08g0218071, HanXRQChr10g0302451, HanXRQChr05g0147531, HanXRQChr08g0218021

Identifier: 17.1.2.1.27
Parent bin: Protein biosynthesis > ribosome biogenesis > large ribosomal subunit (LSU) > LSU proteome
